phaeogem Pelvetia canaliculata: protein ubiquitination
Organism: Pelvetia canaliculata
7 reactions and 366 genes.

reaction | equation | compartment | EC | gene rule | PMID
RXN-15556 | an [E1 ubiquitin-activating enzyme]-S-ubiquitinyl-L-cysteine + an [E2 ubiquitin-conjugating enzyme]-L-cysteine -> an [E1 ubiquitin-activating enzyme]-L-cysteine + an [E2 ubiquitin-conjugating enzyme]-S-ubiquitinyl-L-cysteine | cytosol | - | (P_canaliculata_contig140_5161_1) or (P_canaliculata_contig10788_1026_1) or (P_canaliculata_contig3609_14966_1) or (P_canaliculata_contig6509_19903_1) or (P_canaliculata_contig346_14635_1) or (P_canaliculata_contig7579_21179_1) or (P_canaliculata_contig2141_10605_1) or (P_canaliculata_contig5855_18988_1) or (P_canaliculata_contig920_23179_1) or (P_canaliculata_contig2_10010_1) or (P_canaliculata_contig48_17374_1) or (P_canaliculata_contig7703_21354_1) or (P_canaliculata_contig434_16493_1) or (P_canaliculata_contig9615_23654_1) or (P_canaliculata_contig20539_10272_1) or (P_canaliculata_contig8740_22581_1) or (P_canaliculata_contig15551_6929_1) or (P_canaliculata_contig7634_21263_1) or (P_canaliculata_contig760_21214_1) or (P_canaliculata_contig86_22433_1) or (P_canaliculata_contig7579_21179_1 and P_canaliculata_contig81816_21941_1) or (P_canaliculata_contig66477_20063_1) or (P_canaliculata_contig26_12254_1) or (P_canaliculata_contig542_18356_1 and P_canaliculata_contig49_17540_1 and P_canaliculata_contig276_12745_1) or (P_canaliculata_contig13653_4690_1) or (P_canaliculata_contig1847_9319_1) or (P_canaliculata_contig20381_10220_1) or (P_canaliculata_contig1753_8871_1) or (P_canaliculata_contig9615_23654_1 and P_canaliculata_contig597_19179_1) or (P_canaliculata_contig21719_10719_1) or (P_canaliculata_contig120984_2727_1) or (P_canaliculata_contig4565_16913_1) or (P_canaliculata_contig9357_23365_1) or (P_canaliculata_contig16311_7739_1) or (P_canaliculata_contig597_19179_1) or (P_canaliculata_contig11173_1523_1 and P_canaliculata_contig86_22433_1) or (P_canaliculata_contig39769_15691_1 and P_canaliculata_contig14190_5387_1) or (P_canaliculata_contig17588_8903_1) or (P_canaliculata_contig328_14187_1) or (P_canaliculata_contig81816_21941_1) or (P_canaliculata_contig28557_13075_1) or (P_canaliculata_contig63_19644_1) or (P_canaliculata_contig1566_7057_1) or (P_canaliculata_contig12125_2770_1) | -
RXN-15559 | an [E2 ubiquitin-conjugating enzyme]-S-ubiquitinyl-L-cysteine + a [HECT-type E3 ubiquitin transferase]-L-cysteine -> an [E2 ubiquitin-conjugating enzyme]-L-cysteine + a [HECT-type E3 ubiquitin transferase]-S-ubiquitinyl-L-cysteine | cytosol | - | (P_canaliculata_contig8590_22412_1) or (P_canaliculata_contig4561_16907_1) or (P_canaliculata_contig12941_3801_1) or (P_canaliculata_contig15359_6731_1) or (P_canaliculata_contig610_19390_1) or (P_canaliculata_contig3181_13965_1) or (P_canaliculata_contig6890_20360_1) or (P_canaliculata_contig1218_2864_1) or (P_canaliculata_contig2624_12338_1 and P_canaliculata_contig26518_12405_1) or (P_canaliculata_contig48742_17478_1 and P_canaliculata_contig14058_5233_1) or (P_canaliculata_contig8521_22321_1) or (P_canaliculata_contig1629_7726_1) or (P_canaliculata_contig2030_10188_1) or (P_canaliculata_contig1106_1387_1) or (P_canaliculata_contig904_22969_1) or (P_canaliculata_contig1218_2863_1) or (P_canaliculata_contig26821_12485_1) or (P_canaliculata_contig5535_18514_1) or (P_canaliculata_contig45765_16938_1) or (P_canaliculata_contig37825_15339_1) or (P_canaliculata_contig31994_13994_1 and P_canaliculata_contig29783_13417_1) or (P_canaliculata_contig29967_13456_1) or (P_canaliculata_contig3735_15250_1) or (P_canaliculata_contig29783_13417_1) or (P_canaliculata_contig192_9668_1) or (P_canaliculata_contig20493_10256_1) or (P_canaliculata_contig26518_12404_1) or (P_canaliculata_contig2538_12077_1) or (P_canaliculata_contig20_10057_1) or (P_canaliculata_contig113182_1692_1) or (P_canaliculata_contig1_8_1) or (P_canaliculata_contig2237_10967_1) or (P_canaliculata_contig610_19390_1 and P_canaliculata_contig45765_16938_1) or (P_canaliculata_contig6476_19869_1 and P_canaliculata_contig8_21704_1) or (P_canaliculata_contig18279_9245_1 and P_canaliculata_contig1488_6164_1) or (P_canaliculata_contig165643_8010_1 and P_canaliculata_contig139315_5054_1) or (P_canaliculata_contig15359_6731_1 and P_canaliculata_contig1670_8187_1 and P_canaliculata_contig8_21705_1) or (P_canaliculata_contig20493_10256_1 and P_canaliculata_contig4579_16946_1) or (P_canaliculata_contig5535_18511_1) or (P_canaliculata_contig4350_16516_1) or (P_canaliculata_contig4151_16104_1) or (P_canaliculata_contig165643_8010_1) or (P_canaliculata_contig31625_13924_1) or (P_canaliculata_contig6476_19869_1) or (P_canaliculata_contig3517_14751_1) or (P_canaliculata_contig5367_18260_1) or (P_canaliculata_contig18931_9538_1 and P_canaliculata_contig37825_15339_1) or (P_canaliculata_contig10624_841_1) or (P_canaliculata_contig1191_2458_1) or (P_canaliculata_contig840_22212_1) or (P_canaliculata_contig3764_15299_1) or (P_canaliculata_contig2196_10811_1) or (P_canaliculata_contig7291_20845_1) or (P_canaliculata_contig2682_12484_1) or (P_canaliculata_contig12752_3568_1 and P_canaliculata_contig354_14792_1) or (P_canaliculata_contig17883_9049_1) or (P_canaliculata_contig5935_19136_1) or (P_canaliculata_contig2624_12338_1 and P_canaliculata_contig26518_12404_1 and P_canaliculata_contig26518_12405_1) or (P_canaliculata_contig139315_5054_1) or (P_canaliculata_contig18931_9538_1) or (P_canaliculata_contig4644_17071_1) or (P_canaliculata_contig4225_16275_1 and P_canaliculata_contig143_5516_1) or (P_canaliculata_contig1504_6349_1 and P_canaliculata_contig24938_11880_1) or (P_canaliculata_contig7040_20539_1) or (P_canaliculata_contig31994_13994_1) or (P_canaliculata_contig14785_6048_1) or (P_canaliculata_contig2302_11208_1) or (P_canaliculata_contig25289_12028_1) or (P_canaliculata_contig13985_5116_1) or (P_canaliculata_contig4151_16105_1) or (P_canaliculata_contig56_18591_1) or (P_canaliculata_contig1106_1388_1) or (P_canaliculata_contig2214_10873_1) or (P_canaliculata_contig1240_3138_1) or (P_canaliculata_contig17193_8723_1) or (P_canaliculata_contig3922_15611_1) or (P_canaliculata_contig2515_11991_1) | -
RXN-15560 | a [HECT-type E3 ubiquitin transferase]-S-ubiquitinyl-L-cysteine + a [protein]-L-lysine -> a [HECT-type E3 ubiquitin transferase]-L-cysteine + a [protein]-N6-monoubiquitinyl-L-lysine + H+ | cytosol | - | (P_canaliculata_contig2196_10811_1) or (P_canaliculata_contig904_22969_1) or (P_canaliculata_contig139315_5054_1) or (P_canaliculata_contig15359_6731_1) or (P_canaliculata_contig6890_20360_1) or (P_canaliculata_contig4225_16275_1 and P_canaliculata_contig143_5516_1) or (P_canaliculata_contig26518_12404_1) or (P_canaliculata_contig12941_3801_1) or (P_canaliculata_contig1504_6349_1 and P_canaliculata_contig24938_11880_1) or (P_canaliculata_contig17883_9049_1) or (P_canaliculata_contig5935_19136_1) or (P_canaliculata_contig29783_13417_1) or (P_canaliculata_contig7040_20539_1) or (P_canaliculata_contig1629_7726_1) or (P_canaliculata_contig8590_22412_1) or (P_canaliculata_contig5535_18511_1) or (P_canaliculata_contig1106_1387_1) or (P_canaliculata_contig29967_13456_1) or (P_canaliculata_contig37825_15339_1) or (P_canaliculata_contig8521_22321_1) or (P_canaliculata_contig6476_19869_1) or (P_canaliculata_contig1218_2864_1) or (P_canaliculata_contig4350_16516_1) or (P_canaliculata_contig31994_13994_1) or (P_canaliculata_contig48742_17478_1 and P_canaliculata_contig14058_5233_1) or (P_canaliculata_contig2030_10188_1) or (P_canaliculata_contig4151_16104_1) or (P_canaliculata_contig2624_12338_1 and P_canaliculata_contig26518_12405_1) or (P_canaliculata_contig45765_16938_1) or (P_canaliculata_contig3735_15250_1) or (P_canaliculata_contig4561_16907_1) or (P_canaliculata_contig2538_12077_1) or (P_canaliculata_contig5535_18514_1) or (P_canaliculata_contig610_19390_1) or (P_canaliculata_contig18279_9245_1 and P_canaliculata_contig1488_6164_1) or (P_canaliculata_contig3517_14751_1) or (P_canaliculata_contig20493_10256_1) or (P_canaliculata_contig14785_6048_1) or (P_canaliculata_contig18931_9538_1 and P_canaliculata_contig37825_15339_1) or (P_canaliculata_contig1218_2863_1) or (P_canaliculata_contig165643_8010_1 and P_canaliculata_contig139315_5054_1) or (P_canaliculata_contig10624_841_1) or (P_canaliculata_contig113182_1692_1) or (P_canaliculata_contig192_9668_1) or (P_canaliculata_contig2302_11208_1) or (P_canaliculata_contig3181_13965_1) or (P_canaliculata_contig31625_13924_1) or (P_canaliculata_contig18931_9538_1) or (P_canaliculata_contig165643_8010_1) or (P_canaliculata_contig25289_12028_1) or (P_canaliculata_contig7291_20845_1) or (P_canaliculata_contig13985_5116_1) or (P_canaliculata_contig4151_16105_1) or (P_canaliculata_contig56_18591_1) or (P_canaliculata_contig5367_18260_1) or (P_canaliculata_contig26821_12485_1) or (P_canaliculata_contig20_10057_1) or (P_canaliculata_contig1106_1388_1) or (P_canaliculata_contig12752_3568_1 and P_canaliculata_contig354_14792_1) or (P_canaliculata_contig2214_10873_1) or (P_canaliculata_contig15359_6731_1 and P_canaliculata_contig1670_8187_1 and P_canaliculata_contig8_21705_1) or (P_canaliculata_contig31994_13994_1 and P_canaliculata_contig29783_13417_1) or (P_canaliculata_contig1_8_1) or (P_canaliculata_contig2237_10967_1) or (P_canaliculata_contig610_19390_1 and P_canaliculata_contig45765_16938_1) or (P_canaliculata_contig6476_19869_1 and P_canaliculata_contig8_21704_1) or (P_canaliculata_contig20493_10256_1 and P_canaliculata_contig4579_16946_1) or (P_canaliculata_contig1191_2458_1) or (P_canaliculata_contig840_22212_1) or (P_canaliculata_contig3764_15299_1) or (P_canaliculata_contig2682_12484_1) or (P_canaliculata_contig2624_12338_1 and P_canaliculata_contig26518_12404_1 and P_canaliculata_contig26518_12405_1) or (P_canaliculata_contig4644_17071_1) or (P_canaliculata_contig1240_3138_1) or (P_canaliculata_contig17193_8723_1) or (P_canaliculata_contig3922_15611_1) or (P_canaliculata_contig2515_11991_1) | -
RXN-15561 | a [protein]-L-lysine + an [E2 ubiquitin-conjugating enzyme]-S-ubiquitinyl-L-cysteine -> an [E2 ubiquitin-conjugating enzyme]-L-cysteine + a [protein]-N6-monoubiquitinyl-L-lysine + H+ | cytosol | - | (P_canaliculata_contig7750_21419_1) or (P_canaliculata_contig4979_17639_1) or (P_canaliculata_contig28591_13084_1 and P_canaliculata_contig4257_16314_1) or (P_canaliculata_contig68381_20284_1) or (P_canaliculata_contig24810_11826_1) or (P_canaliculata_contig17448_8818_1) or (P_canaliculata_contig5732_18811_1) or (P_canaliculata_contig19_9575_1) or (P_canaliculata_contig15351_6719_1) or (P_canaliculata_contig19712_9887_1) or (P_canaliculata_contig286_13087_1) or (P_canaliculata_contig46937_17169_1) or (P_canaliculata_contig42355_16289_1) or (P_canaliculata_contig216_10675_1) or (P_canaliculata_contig3562_14842_1) or (P_canaliculata_contig26417_12388_1) or (P_canaliculata_contig5653_18666_1) or (P_canaliculata_contig506_17804_1) or (P_canaliculata_contig30_13493_1) or (P_canaliculata_contig19260_9690_1 and P_canaliculata_contig542_18346_1) or (P_canaliculata_contig6319_19690_1) or (P_canaliculata_contig7082_20597_1 and P_canaliculata_contig14087_5275_1) or (P_canaliculata_contig17625_8940_1) or (P_canaliculata_contig70513_20546_1) or (P_canaliculata_contig1855_9349_1) or (P_canaliculata_contig5517_18491_1) or (P_canaliculata_contig14665_5908_1) or (P_canaliculata_contig854_22346_1) or (P_canaliculata_contig3132_13847_1) or (P_canaliculata_contig25299_12033_1) or (P_canaliculata_contig21718_10716_1) or (P_canaliculata_contig12043_2653_1) or (P_canaliculata_contig8591_22414_1) or (P_canaliculata_contig630_19659_1) or (P_canaliculata_contig5232_18092_1 and P_canaliculata_contig68_20241_1) or (P_canaliculata_contig8332_22133_1) or (P_canaliculata_contig1129_1661_1) or (P_canaliculata_contig19262_9692_1) or (P_canaliculata_contig9717_23801_1) or (P_canaliculata_contig42008_16223_1) or (P_canaliculata_contig14292_5503_1) or (P_canaliculata_contig21589_10672_1) or (P_canaliculata_contig4401_16617_1) or (P_canaliculata_contig8468_22271_1) or (P_canaliculata_contig197_9881_1) or (P_canaliculata_contig25412_12083_1) or (P_canaliculata_contig14996_6289_1) or (P_canaliculata_contig2755_12732_1) or (P_canaliculata_contig5475_18439_1) or (P_canaliculata_contig79_21580_1) or (P_canaliculata_contig25650_12145_1) or (P_canaliculata_contig19672_9854_1) or (P_canaliculata_contig26166_12318_1 and P_canaliculata_contig17252_8749_1) or (P_canaliculata_contig8016_21746_1) or (P_canaliculata_contig10200_310_1) or (P_canaliculata_contig3297_14219_1) or (P_canaliculata_contig34907_14679_1) or (P_canaliculata_contig2793_12871_1) or (P_canaliculata_contig5596_18585_1) or (P_canaliculata_contig39019_15575_1) or (P_canaliculata_contig15539_6913_1) or (P_canaliculata_contig52903_18160_1) or (P_canaliculata_contig286_13088_1) or (P_canaliculata_contig36590_15087_1) or (P_canaliculata_contig14408_5650_1) or (P_canaliculata_contig8879_22734_1) or (P_canaliculata_contig708_20593_1) or (P_canaliculata_contig1564_7027_1) or (P_canaliculata_contig27239_12621_1) or (P_canaliculata_contig2544_12094_1) or (P_canaliculata_contig14313_5550_1) or (P_canaliculata_contig21152_10518_1) or (P_canaliculata_contig17722_8976_1) or (P_canaliculata_contig23371_11337_1) or (P_canaliculata_contig43333_16479_1) or (P_canaliculata_contig7364_20938_1) or (P_canaliculata_contig332_14269_1) or (P_canaliculata_contig8577_22384_1) or (P_canaliculata_contig29600_13381_1) or (P_canaliculata_contig12136_2790_1 and P_canaliculata_contig25299_12033_1) or (P_canaliculata_contig31237_13824_1) or (P_canaliculata_contig25289_12028_1) or (P_canaliculata_contig46880_17153_1) or (P_canaliculata_contig28954_13178_1) or (P_canaliculata_contig1006_126_1) or (P_canaliculata_contig13_3880_1) or (P_canaliculata_contig4333_16478_1) or (P_canaliculata_contig16791_8281_1) or (P_canaliculata_contig14408_5650_1 and P_canaliculata_contig14408_5649_1) or (P_canaliculata_contig41261_16025_1) or (P_canaliculata_contig5073_17829_1 and P_canaliculata_contig5073_17828_1) or (P_canaliculata_contig19260_9690_1) or (P_canaliculata_contig40_15795_1) or (P_canaliculata_contig25245_12021_1) or (P_canaliculata_contig4842_17430_1) or (P_canaliculata_contig3297_14219_1 and P_canaliculata_contig2147_10626_1) or (P_canaliculata_contig32244_14063_1) or (P_canaliculata_contig21260_10561_1) or (P_canaliculata_contig16427_7874_1) or (P_canaliculata_contig4172_16150_1) or (P_canaliculata_contig674_20167_1) or (P_canaliculata_contig775_21418_1) or (P_canaliculata_contig17252_8749_1) or (P_canaliculata_contig109603_1239_1) or (P_canaliculata_contig518_18011_1) or (P_canaliculata_contig7364_20939_1) or (P_canaliculata_contig36918_15145_1) or (P_canaliculata_contig1820_9222_1) or (P_canaliculata_contig1657_8019_1) or (P_canaliculata_contig667_20078_1) or (P_canaliculata_contig19215_9674_1) or (P_canaliculata_contig3741_15264_1) or (P_canaliculata_contig32306_14078_1) or (P_canaliculata_contig11542_1968_1) or (P_canaliculata_contig15616_6998_1) or (P_canaliculata_contig6374_19751_1) or (P_canaliculata_contig1785_9039_1) or (P_canaliculata_contig14087_5275_1) or (P_canaliculata_contig6471_19862_1) or (P_canaliculata_contig970_23772_1) or (P_canaliculata_contig3741_15264_1 and P_canaliculata_contig34907_14679_1) or (P_canaliculata_contig11528_1944_1) or (P_canaliculata_contig2407_11569_1) or (P_canaliculata_contig151_6416_1) or (P_canaliculata_contig7082_20597_1) or (P_canaliculata_contig237_11450_1) or (P_canaliculata_contig286_13089_1) or (P_canaliculata_contig5073_17829_1) or (P_canaliculata_contig2147_10626_1) or (P_canaliculata_contig4957_17607_1) or (P_canaliculata_contig27331_12664_1) or (P_canaliculata_contig16381_7821_1) or (P_canaliculata_contig1138_1760_1) or (P_canaliculata_contig2815_12975_1) or (P_canaliculata_contig2474_11788_1) or (P_canaliculata_contig24817_11830_1) or (P_canaliculata_contig12189_2880_1) or (P_canaliculata_contig5069_17814_1) or (P_canaliculata_contig970_23772_1 and P_canaliculata_contig25650_12145_1) or (P_canaliculata_contig412_16007_1) or (P_canaliculata_contig12136_2790_1) or (P_canaliculata_contig14408_5649_1) or (P_canaliculata_contig704_20534_1) or (P_canaliculata_contig346_14629_1) or (P_canaliculata_contig28954_13178_1 and P_canaliculata_contig4401_16617_1 and P_canaliculata_contig36590_15087_1) or (P_canaliculata_contig19879_9957_1) or (P_canaliculata_contig1140_1803_1) or (P_canaliculata_contig16427_7875_1) or (P_canaliculata_contig2147_10624_1) or (P_canaliculata_contig7364_20938_1 and P_canaliculata_contig7364_20939_1) or (P_canaliculata_contig4470_16765_1 and P_canaliculata_contig8332_22133_1) or (P_canaliculata_contig15704_7108_1) or (P_canaliculata_contig68_20241_1) or (P_canaliculata_contig9704_23782_1) or (P_canaliculata_contig4224_16271_1) or (P_canaliculata_contig30581_13660_1) or (P_canaliculata_contig101244_214_1) or (P_canaliculata_contig29974_13457_1) or (P_canaliculata_contig1670_8183_1 and P_canaliculata_contig136445_4682_1) or (P_canaliculata_contig1129_1661_1 and P_canaliculata_contig14292_5503_1) or (P_canaliculata_contig16714_8206_1 and P_canaliculata_contig34016_14509_1 and P_canaliculata_contig24195_11607_1 and P_canaliculata_contig33818_14460_1 and P_canaliculata_contig27479_12700_1 and P_canaliculata_contig14834_6118_1) or (P_canaliculata_contig708_20593_1 and P_canaliculata_contig216_10675_1) or (P_canaliculata_contig53_18179_1) or (P_canaliculata_contig7104_20637_1) or (P_canaliculata_contig114100_1817_1 and P_canaliculata_contig46937_17169_1) or (P_canaliculata_contig7082_20597_1 and P_canaliculata_contig14087_5275_1 and P_canaliculata_contig7374_20945_1) or (P_canaliculata_contig1564_7027_1 and P_canaliculata_contig1820_9222_1) or (P_canaliculata_contig9027_22956_1) or (P_canaliculata_contig26166_12318_1) or (P_canaliculata_contig7374_20945_1) or (P_canaliculata_contig114100_1817_1) or (P_canaliculata_contig5232_18092_1) or (P_canaliculata_contig4_15751_1) or (P_canaliculata_contig13_3880_1 and P_canaliculata_contig26417_12388_1) or (P_canaliculata_contig9371_23376_1) or (P_canaliculata_contig29503_13354_1) or (P_canaliculata_contig1779_8998_1) or (P_canaliculata_contig1699_8500_1) or (P_canaliculata_contig1536_6734_1) or (P_canaliculata_contig23667_11430_1) or (P_canaliculata_contig4420_16647_1) or (P_canaliculata_contig7892_21577_1) or (P_canaliculata_contig286_13087_1 and P_canaliculata_contig286_13089_1) or (P_canaliculata_contig14313_5549_1) or (P_canaliculata_contig2825_12997_1) or (P_canaliculata_contig7672_21303_1) or (P_canaliculata_contig6249_19574_1) or (P_canaliculata_contig21452_10620_1) or (P_canaliculata_contig16714_8206_1) or (P_canaliculata_contig19_9574_1 and P_canaliculata_contig27239_12621_1) or (P_canaliculata_contig286_13087_1 and P_canaliculata_contig286_13088_1 and P_canaliculata_contig286_13089_1) or (P_canaliculata_contig1565_7043_1 and P_canaliculata_contig4333_16478_1 and P_canaliculata_contig4078_15933_1) or (P_canaliculata_contig19_9572_1) or (P_canaliculata_contig3370_14435_1) or (P_canaliculata_contig11633_2109_1) or (P_canaliculata_contig11132_1478_1) or (P_canaliculata_contig5073_17828_1) or (P_canaliculata_contig4383_16563_1) or (P_canaliculata_contig27677_12769_1) or (P_canaliculata_contig86113_22455_1) or (P_canaliculata_contig9123_23083_1) or (P_canaliculata_contig19_9574_1) or (P_canaliculata_contig43746_16547_1) or (P_canaliculata_contig11311_1685_1) or (P_canaliculata_contig49429_17583_1) or (P_canaliculata_contig7026_20512_1) or (P_canaliculata_contig2496_11889_1) or (P_canaliculata_contig860_22442_1) or (P_canaliculata_contig2275_11084_1) or (P_canaliculata_contig27480_12704_1) or (P_canaliculata_contig8508_22308_1) or (P_canaliculata_contig131485_4083_1) or (P_canaliculata_contig7035_20523_1) or (P_canaliculata_contig1358_4595_1) or (P_canaliculata_contig25091_11969_1) or (P_canaliculata_contig49948_17662_1) or (P_canaliculata_contig125309_3313_1) or (P_canaliculata_contig33679_14420_1) or (P_canaliculata_contig36159_14982_1) or (P_canaliculata_contig48980_17515_1) or (P_canaliculata_contig15032_6338_1) or (P_canaliculata_contig46790_17134_1) or (P_canaliculata_contig84180_22224_1) or (P_canaliculata_contig89174_22788_1) or (P_canaliculata_contig131794_4114_1) or (P_canaliculata_contig92500_23237_1) or (P_canaliculata_contig2633_12368_1) or (P_canaliculata_contig77580_21427_1) or (P_canaliculata_contig23073_11226_1) or (P_canaliculata_contig95696_23587_1) or (P_canaliculata_contig1382_4903_1) or (P_canaliculata_contig56023_18601_1) or (P_canaliculata_contig46_16980_1) or (P_canaliculata_contig63540_19725_1) or (P_canaliculata_contig131229_4052_1) or (P_canaliculata_contig22414_10994_1) or (P_canaliculata_contig20_10037_1) | -
UBIQUITIN--PROTEIN-LIGASE-RXN | ATP + an [E1 ubiquitin-activating enzyme]-L-cysteine + a [ubiquitin] C-terminal glycine -> an [E1 ubiquitin-activating enzyme]-S-ubiquitinyl-L-cysteine + AMP + diphosphate | cytosol | - | (P_canaliculata_contig26835_12486_1) or (P_canaliculata_contig23600_11410_1) or (P_canaliculata_contig57_18747_1) or (P_canaliculata_contig24979_11901_1) or (P_canaliculata_contig8276_22040_1) or (P_canaliculata_contig5997_19216_1) or (P_canaliculata_contig2690_12524_1) or (P_canaliculata_contig10308_448_1) or (P_canaliculata_contig3609_14966_1) or (P_canaliculata_contig77_21335_1) or (P_canaliculata_contig20173_10127_1) or (P_canaliculata_contig4472_16771_1) or (P_canaliculata_contig7634_21263_1) or (P_canaliculata_contig38481_15486_1) or (P_canaliculata_contig1847_9319_1) or (P_canaliculata_contig21719_10719_1) or (P_canaliculata_contig1600_7448_1) or (P_canaliculata_contig7494_21097_1) or (P_canaliculata_contig54_18294_1) or (P_canaliculata_contig3982_15700_1) or (P_canaliculata_contig23600_11410_1 and P_canaliculata_contig1600_7448_1) or (P_canaliculata_contig26835_12486_1 and P_canaliculata_contig20173_10127_1) or (P_canaliculata_contig24979_11901_1 and P_canaliculata_contig143_5522_1) or (P_canaliculata_contig9974_24091_1) or (P_canaliculata_contig63_19644_1) | -
RXN-16314 | an [E1 ubiquitin-activating enzyme]-S-ubiquitinyl-L-cysteine + an [(E3-independent) E2 ubiquitin-conjugating enzyme]-L-cysteine -> an [E1 ubiquitin-activating enzyme]-L-cysteine + an [(E3-independent) E2 ubiquitin-conjugating enzyme]-S-ubiquitinyl-L-cysteine | cytosol | - | (P_canaliculata_contig13937_5063_1) or (P_canaliculata_contig21719_10719_1) or (P_canaliculata_contig1847_9319_1) | -
RXN-16313 | an [(E3-independent) E2 ubiquitin-conjugating enzyme]-S-ubiquitinyl-L-cysteine + a [protein]-L-lysine -> a [protein]-N6-monoubiquitinyl-L-lysine + an [(E3-independent) E2 ubiquitin-conjugating enzyme]-L-cysteine + H+ | cytosol | - | (P_canaliculata_contig13937_5063_1) or (P_canaliculata_contig21719_10719_1) or (P_canaliculata_contig1847_9319_1) | -

Genes: P_canaliculata_contig140_5161_1, P_canaliculata_contig10788_1026_1, P_canaliculata_contig3609_14966_1, P_canaliculata_contig6509_19903_1, P_canaliculata_contig346_14635_1, P_canaliculata_contig7579_21179_1, P_canaliculata_contig2141_10605_1, P_canaliculata_contig5855_18988_1, P_canaliculata_contig920_23179_1, P_canaliculata_contig2_10010_1, P_canaliculata_contig48_17374_1, P_canaliculata_contig7703_21354_1, P_canaliculata_contig434_16493_1, P_canaliculata_contig9615_23654_1, P_canaliculata_contig20539_10272_1, P_canaliculata_contig8740_22581_1, P_canaliculata_contig15551_6929_1, P_canaliculata_contig7634_21263_1, P_canaliculata_contig760_21214_1, P_canaliculata_contig86_22433_1, P_canaliculata_contig81816_21941_1, P_canaliculata_contig66477_20063_1, P_canaliculata_contig26_12254_1, P_canaliculata_contig542_18356_1, P_canaliculata_contig49_17540_1, P_canaliculata_contig276_12745_1, P_canaliculata_contig13653_4690_1, P_canaliculata_contig1847_9319_1, P_canaliculata_contig20381_10220_1, P_canaliculata_contig1753_8871_1, P_canaliculata_contig597_19179_1, P_canaliculata_contig21719_10719_1, P_canaliculata_contig120984_2727_1, P_canaliculata_contig4565_16913_1, P_canaliculata_contig9357_23365_1, P_canaliculata_contig16311_7739_1, P_canaliculata_contig11173_1523_1, P_canaliculata_contig39769_15691_1, P_canaliculata_contig14190_5387_1, P_canaliculata_contig17588_8903_1, P_canaliculata_contig328_14187_1, P_canaliculata_contig28557_13075_1, P_canaliculata_contig63_19644_1, P_canaliculata_contig1566_7057_1, P_canaliculata_contig12125_2770_1, P_canaliculata_contig8590_22412_1, P_canaliculata_contig4561_16907_1, P_canaliculata_contig12941_3801_1, P_canaliculata_contig15359_6731_1, P_canaliculata_contig610_19390_1, P_canaliculata_contig3181_13965_1, P_canaliculata_contig6890_20360_1, P_canaliculata_contig1218_2864_1, P_canaliculata_contig2624_12338_1, P_canaliculata_contig26518_12405_1, P_canaliculata_contig48742_17478_1, P_canaliculata_contig14058_5233_1, P_canaliculata_contig8521_22321_1, P_canaliculata_contig1629_7726_1, P_canaliculata_contig2030_10188_1, P_canaliculata_contig1106_1387_1, P_canaliculata_contig904_22969_1, P_canaliculata_contig1218_2863_1, P_canaliculata_contig26821_12485_1, P_canaliculata_contig5535_18514_1, P_canaliculata_contig45765_16938_1, P_canaliculata_contig37825_15339_1, P_canaliculata_contig31994_13994_1, P_canaliculata_contig29783_13417_1, P_canaliculata_contig29967_13456_1, P_canaliculata_contig3735_15250_1, P_canaliculata_contig192_9668_1, P_canaliculata_contig20493_10256_1, P_canaliculata_contig26518_12404_1, P_canaliculata_contig2538_12077_1, P_canaliculata_contig20_10057_1, P_canaliculata_contig113182_1692_1, P_canaliculata_contig1_8_1, P_canaliculata_contig2237_10967_1, P_canaliculata_contig6476_19869_1, P_canaliculata_contig8_21704_1, P_canaliculata_contig18279_9245_1, P_canaliculata_contig1488_6164_1, P_canaliculata_contig165643_8010_1, P_canaliculata_contig139315_5054_1, P_canaliculata_contig1670_8187_1, P_canaliculata_contig8_21705_1, P_canaliculata_contig4579_16946_1, P_canaliculata_contig5535_18511_1, P_canaliculata_contig4350_16516_1, P_canaliculata_contig4151_16104_1, P_canaliculata_contig31625_13924_1, P_canaliculata_contig3517_14751_1, P_canaliculata_contig5367_18260_1, P_canaliculata_contig18931_9538_1, P_canaliculata_contig10624_841_1, P_canaliculata_contig1191_2458_1, P_canaliculata_contig840_22212_1, P_canaliculata_contig3764_15299_1, P_canaliculata_contig2196_10811_1, P_canaliculata_contig7291_20845_1, P_canaliculata_contig2682_12484_1, P_canaliculata_contig12752_3568_1, P_canaliculata_contig354_14792_1, P_canaliculata_contig17883_9049_1, P_canaliculata_contig5935_19136_1, P_canaliculata_contig4644_17071_1, P_canaliculata_contig4225_16275_1, P_canaliculata_contig143_5516_1, P_canaliculata_contig1504_6349_1, P_canaliculata_contig24938_11880_1, P_canaliculata_contig7040_20539_1, P_canaliculata_contig14785_6048_1, P_canaliculata_contig2302_11208_1, P_canaliculata_contig25289_12028_1, P_canaliculata_contig13985_5116_1, P_canaliculata_contig4151_16105_1, P_canaliculata_contig56_18591_1, P_canaliculata_contig1106_1388_1, P_canaliculata_contig2214_10873_1, P_canaliculata_contig1240_3138_1, P_canaliculata_contig17193_8723_1, P_canaliculata_contig3922_15611_1, P_canaliculata_contig2515_11991_1, P_canaliculata_contig7750_21419_1, P_canaliculata_contig4979_17639_1, P_canaliculata_contig28591_13084_1, P_canaliculata_contig4257_16314_1, P_canaliculata_contig68381_20284_1, P_canaliculata_contig24810_11826_1, P_canaliculata_contig17448_8818_1, P_canaliculata_contig5732_18811_1, P_canaliculata_contig19_9575_1, P_canaliculata_contig15351_6719_1, P_canaliculata_contig19712_9887_1, P_canaliculata_contig286_13087_1, P_canaliculata_contig46937_17169_1, P_canaliculata_contig42355_16289_1, P_canaliculata_contig216_10675_1, P_canaliculata_contig3562_14842_1, P_canaliculata_contig26417_12388_1, P_canaliculata_contig5653_18666_1, P_canaliculata_contig506_17804_1, P_canaliculata_contig30_13493_1, P_canaliculata_contig19260_9690_1, P_canaliculata_contig542_18346_1, P_canaliculata_contig6319_19690_1, P_canaliculata_contig7082_20597_1, P_canaliculata_contig14087_5275_1, P_canaliculata_contig17625_8940_1, P_canaliculata_contig70513_20546_1, P_canaliculata_contig1855_9349_1, P_canaliculata_contig5517_18491_1, P_canaliculata_contig14665_5908_1, P_canaliculata_contig854_22346_1, P_canaliculata_contig3132_13847_1, P_canaliculata_contig25299_12033_1, P_canaliculata_contig21718_10716_1, P_canaliculata_contig12043_2653_1, P_canaliculata_contig8591_22414_1, P_canaliculata_contig630_19659_1, P_canaliculata_contig5232_18092_1, P_canaliculata_contig68_20241_1, P_canaliculata_contig8332_22133_1, P_canaliculata_contig1129_1661_1, P_canaliculata_contig19262_9692_1, P_canaliculata_contig9717_23801_1, P_canaliculata_contig42008_16223_1, P_canaliculata_contig14292_5503_1, P_canaliculata_contig21589_10672_1, P_canaliculata_contig4401_16617_1, P_canaliculata_contig8468_22271_1, P_canaliculata_contig197_9881_1, P_canaliculata_contig25412_12083_1, P_canaliculata_contig14996_6289_1, P_canaliculata_contig2755_12732_1, P_canaliculata_contig5475_18439_1, P_canaliculata_contig79_21580_1, P_canaliculata_contig25650_12145_1, P_canaliculata_contig19672_9854_1, P_canaliculata_contig26166_12318_1, P_canaliculata_contig17252_8749_1, P_canaliculata_contig8016_21746_1, P_canaliculata_contig10200_310_1, P_canaliculata_contig3297_14219_1, P_canaliculata_contig34907_14679_1, P_canaliculata_contig2793_12871_1, P_canaliculata_contig5596_18585_1, P_canaliculata_contig39019_15575_1, P_canaliculata_contig15539_6913_1, P_canaliculata_contig52903_18160_1, P_canaliculata_contig286_13088_1, P_canaliculata_contig36590_15087_1, P_canaliculata_contig14408_5650_1, P_canaliculata_contig8879_22734_1, P_canaliculata_contig708_20593_1, P_canaliculata_contig1564_7027_1, P_canaliculata_contig27239_12621_1, P_canaliculata_contig2544_12094_1, P_canaliculata_contig14313_5550_1, P_canaliculata_contig21152_10518_1, P_canaliculata_contig17722_8976_1, P_canaliculata_contig23371_11337_1, P_canaliculata_contig43333_16479_1, P_canaliculata_contig7364_20938_1, P_canaliculata_contig332_14269_1, P_canaliculata_contig8577_22384_1, P_canaliculata_contig29600_13381_1, P_canaliculata_contig12136_2790_1, P_canaliculata_contig31237_13824_1, P_canaliculata_contig46880_17153_1, P_canaliculata_contig28954_13178_1, P_canaliculata_contig1006_126_1, P_canaliculata_contig13_3880_1, P_canaliculata_contig4333_16478_1, P_canaliculata_contig16791_8281_1, P_canaliculata_contig14408_5649_1, P_canaliculata_contig41261_16025_1, P_canaliculata_contig5073_17829_1, P_canaliculata_contig5073_17828_1, P_canaliculata_contig40_15795_1, P_canaliculata_contig25245_12021_1, P_canaliculata_contig4842_17430_1, P_canaliculata_contig2147_10626_1, P_canaliculata_contig32244_14063_1, P_canaliculata_contig21260_10561_1, P_canaliculata_contig16427_7874_1, P_canaliculata_contig4172_16150_1, P_canaliculata_contig674_20167_1, P_canaliculata_contig775_21418_1, P_canaliculata_contig109603_1239_1, P_canaliculata_contig518_18011_1, P_canaliculata_contig7364_20939_1, P_canaliculata_contig36918_15145_1, P_canaliculata_contig1820_9222_1, P_canaliculata_contig1657_8019_1, P_canaliculata_contig667_20078_1, P_canaliculata_contig19215_9674_1, P_canaliculata_contig3741_15264_1, P_canaliculata_contig32306_14078_1, P_canaliculata_contig11542_1968_1, P_canaliculata_contig15616_6998_1, P_canaliculata_contig6374_19751_1, P_canaliculata_contig1785_9039_1, P_canaliculata_contig6471_19862_1, P_canaliculata_contig970_23772_1, P_canaliculata_contig11528_1944_1, P_canaliculata_contig2407_11569_1, P_canaliculata_contig151_6416_1, P_canaliculata_contig237_11450_1, P_canaliculata_contig286_13089_1, P_canaliculata_contig4957_17607_1, P_canaliculata_contig27331_12664_1, P_canaliculata_contig16381_7821_1, P_canaliculata_contig1138_1760_1, P_canaliculata_contig2815_12975_1, P_canaliculata_contig2474_11788_1, P_canaliculata_contig24817_11830_1, P_canaliculata_contig12189_2880_1, P_canaliculata_contig5069_17814_1, P_canaliculata_contig412_16007_1, P_canaliculata_contig704_20534_1, P_canaliculata_contig346_14629_1, P_canaliculata_contig19879_9957_1, P_canaliculata_contig1140_1803_1, P_canaliculata_contig16427_7875_1, P_canaliculata_contig2147_10624_1, P_canaliculata_contig4470_16765_1, P_canaliculata_contig15704_7108_1, P_canaliculata_contig9704_23782_1, P_canaliculata_contig4224_16271_1, P_canaliculata_contig30581_13660_1, P_canaliculata_contig101244_214_1, P_canaliculata_contig29974_13457_1, P_canaliculata_contig1670_8183_1, P_canaliculata_contig136445_4682_1, P_canaliculata_contig16714_8206_1, P_canaliculata_contig34016_14509_1, P_canaliculata_contig24195_11607_1, P_canaliculata_contig33818_14460_1, P_canaliculata_contig27479_12700_1, P_canaliculata_contig14834_6118_1, P_canaliculata_contig53_18179_1, P_canaliculata_contig7104_20637_1, P_canaliculata_contig114100_1817_1, P_canaliculata_contig7374_20945_1, P_canaliculata_contig9027_22956_1, P_canaliculata_contig4_15751_1, P_canaliculata_contig9371_23376_1, P_canaliculata_contig29503_13354_1, P_canaliculata_contig1779_8998_1, P_canaliculata_contig1699_8500_1, P_canaliculata_contig1536_6734_1, P_canaliculata_contig23667_11430_1, P_canaliculata_contig4420_16647_1, P_canaliculata_contig7892_21577_1, P_canaliculata_contig14313_5549_1, P_canaliculata_contig2825_12997_1, P_canaliculata_contig7672_21303_1, P_canaliculata_contig6249_19574_1, P_canaliculata_contig21452_10620_1, P_canaliculata_contig19_9574_1, P_canaliculata_contig1565_7043_1, P_canaliculata_contig4078_15933_1, P_canaliculata_contig19_9572_1, P_canaliculata_contig3370_14435_1, P_canaliculata_contig11633_2109_1, P_canaliculata_contig11132_1478_1, P_canaliculata_contig4383_16563_1, P_canaliculata_contig27677_12769_1, P_canaliculata_contig86113_22455_1, P_canaliculata_contig9123_23083_1, P_canaliculata_contig43746_16547_1, P_canaliculata_contig11311_1685_1, P_canaliculata_contig49429_17583_1, P_canaliculata_contig7026_20512_1, P_canaliculata_contig2496_11889_1, P_canaliculata_contig860_22442_1, P_canaliculata_contig2275_11084_1, P_canaliculata_contig27480_12704_1, P_canaliculata_contig8508_22308_1, P_canaliculata_contig131485_4083_1, P_canaliculata_contig7035_20523_1, P_canaliculata_contig1358_4595_1, P_canaliculata_contig25091_11969_1, P_canaliculata_contig49948_17662_1, P_canaliculata_contig125309_3313_1, P_canaliculata_contig33679_14420_1, P_canaliculata_contig36159_14982_1, P_canaliculata_contig48980_17515_1, P_canaliculata_contig15032_6338_1, P_canaliculata_contig46790_17134_1, P_canaliculata_contig84180_22224_1, P_canaliculata_contig89174_22788_1, P_canaliculata_contig131794_4114_1, P_canaliculata_contig92500_23237_1, P_canaliculata_contig2633_12368_1, P_canaliculata_contig77580_21427_1, P_canaliculata_contig23073_11226_1, P_canaliculata_contig95696_23587_1, P_canaliculata_contig1382_4903_1, P_canaliculata_contig56023_18601_1, P_canaliculata_contig46_16980_1, P_canaliculata_contig63540_19725_1, P_canaliculata_contig131229_4052_1, P_canaliculata_contig22414_10994_1, P_canaliculata_contig20_10037_1, P_canaliculata_contig13937_5063_1, P_canaliculata_contig26835_12486_1, P_canaliculata_contig23600_11410_1, P_canaliculata_contig57_18747_1, P_canaliculata_contig24979_11901_1, P_canaliculata_contig8276_22040_1, P_canaliculata_contig5997_19216_1, P_canaliculata_contig2690_12524_1, P_canaliculata_contig10308_448_1, P_canaliculata_contig77_21335_1, P_canaliculata_contig20173_10127_1, P_canaliculata_contig4472_16771_1, P_canaliculata_contig38481_15486_1, P_canaliculata_contig1600_7448_1, P_canaliculata_contig7494_21097_1, P_canaliculata_contig54_18294_1, P_canaliculata_contig3982_15700_1, P_canaliculata_contig143_5522_1, P_canaliculata_contig9974_24091_1